Path2Models BMID000000140358: Atrazine degradation
Organism: Xanthomonas campestris pv. vesicatoria (strain 85-10)
2 reactions and 1 gene.
The model assigns no subsystems; reactions are grouped by the KEGG pathway of their KEGG reaction, so a group may be only a fragment of its pathway. Arrows are two-way because the pipeline did not curate directions.

1. R05572, EC 3.8.1.-
   H2O + deisopropylatrazine <-> H(+) + Cl(-) + 4-amino-6-(ethylamino)-1,3,5-triazin-2-ol  (intracellular)
   Genes: MetaCyc_GJF8_2653_MONOMER

2. Deisopropylhydroxyatrazine aminohydrolase, EC 3.5.99.-
   H(+) + H2O + 4-amino-6-(ethylamino)-1,3,5-triazin-2-ol <-> NH4(+) + N-ethylammelide  (intracellular)